L-kynurenine degradation in Verticillium alfalfae VaMs.102

Class: Amino-acid degradation. Proteins placed by automatic annotation (unreviewed entries).

Sub-pathway: L-alanine and anthranilate from L-kynurenine
Step 1 of 1: kynureninase (EC 3.7.1.3). Genes: BNA5 (VDBG_09666, C9SX15)
  L-kynurenine + H2O = anthranilate + L-alanine + H(+) [RHEA:16813]
  3-hydroxy-L-kynurenine + H2O = 3-hydroxyanthranilate + L-alanine + H(+) [RHEA:25143]
